Organism: Pikeienuella piscinae. Proteins placed by automatic annotation (unreviewed entries).

Member: 4-hydroxybenzoate polyprenyltransferase (EC 2.5.1.39). Genes: ubiA (G5B40_10820, A0A7L5BZF1)
  all-trans-octaprenyl diphosphate + 4-hydroxybenzoate = 4-hydroxy-3-(all-trans-octaprenyl)benzoate + diphosphate [RHEA:27782]
Member: 2-methoxy-6-polyprenyl-1,4-benzoquinol methylase (EC 2.1.1.201); demethylmenaquinone methyltransferase (EC 2.1.1.163). Genes: ubiE (G5B40_10775, A0A7L5BYG4)
  a 2-methoxy-6-(all-trans-polyprenyl)benzene-1,4-diol + S-adenosyl-L-methionine = a 5-methoxy-2-methyl-3-(all-trans-polyprenyl)benzene-1,4-diol + S-adenosyl-L-homocysteine + H(+) [RHEA:28286]
  a 2-demethylmenaquinol + S-adenosyl-L-methionine = a menaquinol + S-adenosyl-L-homocysteine + H(+) [RHEA:42640]
Member: 3-demethylubiquinol 3-O-methyltransferase (EC 2.1.1.64); 2-polyprenyl-6-hydroxyphenol methylase (EC 2.1.1.222). Genes: ubiG (G5B40_18865, A0A7M3T5P1)
  a 3-demethylubiquinol + S-adenosyl-L-methionine = a ubiquinol + S-adenosyl-L-homocysteine + H(+) [RHEA:44380]
  a 3-(all-trans-polyprenyl)benzene-1,2-diol + S-adenosyl-L-methionine = a 2-methoxy-6-(all-trans-polyprenyl)phenol + S-adenosyl-L-homocysteine + H(+) [RHEA:31411]
Other members. Genes: G5B40_06400 (A0A7L5BTV6), G5B40_12820 (A0A7L5BWJ8), ubiB (G5B40_10780, A0A7L5C205)

Pathway: ubiquinone biosynthesis (cofactor biosynthesis) in Pikeienuella piscinae.
